beta-Lactam resistance - Pandoraea sp. NE5
KEGG pathway pann01501
Organism: Pandoraea sp. NE5 (Prokaryotes > Bacteria > Betaproteobacteria > Pandoraea)
Projected from a reference pathway through KEGG orthologs, so not all of it need apply to this organism.
Class: Human Diseases > Drug resistance: antimicrobial

## Interactions and regulation (reference wiring, genes placed by orthology)
* PanNE5_13030 [ampC] inhibits beta-Lactam antibiotics.
* beta-Lactam antibiotics indirectly activates PanNE5_11310 [ampG].
* PanNE5_11310 [ampG] indirectly activates nagZ.

## Genes
* PanNE5_11310: MFS transporter [K08218]
* nagZ (PanNE5_22610): (GenBank) beta-hexosaminidase [K01207; EC 3.2.1.52]
* PanNE5_13030: beta-lactamase [K01467; EC 3.5.2.6]
